Coenzyme A biosynthesis in Flavivirga eckloniae

Class: Cofactor biosynthesis. Proteins placed by automatic annotation (unreviewed entries).

Sub-pathway: CoA from (R)-pantothenate
Step 1 of 5: pantothenate kinase (EC 2.7.1.33). Genes: coaX (C1H87_07650, A0A2K9PNG3)
  (R)-pantothenate + ATP = (R)-4'-phosphopantothenate + ADP + H(+) [RHEA:16373]
Step 3 of 5: phosphopantothenoylcysteine decarboxylase (EC 4.1.1.36); phosphopantothenate--cysteine ligase (CTP) (EC 6.3.2.5). Genes: coaBC (C1H87_03495, A0A2K9PL77)
  N-[(R)-4-phosphopantothenoyl]-L-cysteine + H(+) = (R)-4'-phosphopantetheine + CO2 [RHEA:16793]
  (R)-4'-phosphopantothenate + L-cysteine + CTP = N-[(R)-4-phosphopantothenoyl]-L-cysteine + CMP + diphosphate + H(+) [RHEA:19397]
Step 4 of 5: pantetheine-phosphate adenylyltransferase (EC 2.7.7.3). Genes: coaD (C1H87_17710, A0A2K9PTT1)
  (R)-4'-phosphopantetheine + ATP + H(+) = 3'-dephospho-CoA + diphosphate [RHEA:19801]
Step 5 of 5: dephospho-CoA kinase (EC 2.7.1.24). Genes: coaE (C1H87_03465, A0A2K9PL81)
  3'-dephospho-CoA + ATP = ADP + CoA + H(+) [RHEA:18245]
